# Atrazine degradation - Pseudomonas nunensis
KEGG pathway pnb00791
Organism: Pseudomonas nunensis (Prokaryotes > Bacteria > other Gammaproteobacteria > Pseudomonas)
Genes are placed on KEGG's reference pathway by orthology. The organism may not use every step.
Only part of this genome's gene assignments is listed here.
Class: Metabolism > Xenobiotics biodegradation and metabolism

Reactions
  Urea => CO2. Urea + H2O <=> CO2 + 2 Ammonia (R00131, EC 3.5.1.5). Catalysed by urease subunit alpha: ureC (NK667_24230); urease subunit gamma: ureA (NK667_24210).
  Urea => Urea-1-carboxylate. ATP + Urea + HCO3- <=> ADP + Orthophosphate + Urea-1-carboxylate (R00774, EC 6.3.4.6). Catalysed by urea/guanidine carboxylase: uca (NK667_20430).
  Urea-1-carboxylate => CO2. Urea-1-carboxylate + H2O <=> 2 CO2 + 2 Ammonia (R00005, EC 3.5.1.54). Catalysed by allophanate hydrolase: atzF (NK667_20435).
  Urea => HCO3-. Urea + 2 H2O <=> HCO3- + 2 Ammonia (R13420, EC 3.5.1.5). Catalysed by urease subunit alpha: ureC; urease subunit gamma: ureA.
  ATP + Guanidine + HCO3- <=> ADP + Orthophosphate + Carboxyguanidine (R13626, EC 6.3.4.26). Catalysed by urea/guanidine carboxylase: uca.
